Secondary metabolism > phenolics > p-coumaroyl-CoA biosynthesis > phenylalanine ammonia lyase activity > substrate adaptor of regulatory SCF ubiquitin ligase (KFB-PAL)
Elaeis guineensis, MapMan bin assignment (PLAZA 5.0)

Identifier: 9.2.1.1.2
Parent bin: Secondary metabolism > phenolics > p-coumaroyl-CoA biosynthesis > phenylalanine ammonia lyase activity

Genes assigned to this bin (3):
- p5.00_sc00006_p0187
- p5.00_sc00104_p0033
- p5.00_sc00104_p0035
